Selenocompound metabolism in Sorghum bicolor
Subsystem of Path2Models BMID000000141104, a genome-scale metabolic model of Sorghum bicolor. It holds 11 reactions and 14 genes.
The model assigns no subsystems; reactions are grouped by the KEGG pathway of their KEGG reaction, so a group may be only a fragment of its pathway. Arrows are two-way because the pipeline did not curate directions.

reaction | equation | compartment | EC | gene rule | PMID
MNXR15372_i: Hydrogen selenide:NADP+ oxidoreductase | 2 H(+) + 3 H2O + 3 NADP(+) + hydrogen selenide ⇌ 5 H(+) + selenous acid + 3 NADPH | intracellular | 1.8.1.2, 1.8.1.9 | SORBI_04g030050 or SORBI_05g021680 or SORBI_10g012990 | -
MNXR10340_i: S-Adenosyl-L-methionine:L-methionine S-methyltransferase | S-adenosyl-L-homocysteine + Se-methyl-Se-methionine ⇌ S-adenosyl-L-methionine + L-selenomethionine | intracellular | 2.1.1.12 | SORBI_09g000490 | -
MNXR59707_i: Selenomethionine methanethiol-lyase (deaminating) | NH4(+) + 2-oxobutanoate + methylselenol ⇌ L-selenomethionine + H2O | intracellular | 4.4.1.1, 4.4.1.11 | SORBI_01g017060 | -
MNXR59708_i: Selenomethionine:tRNAMet ligase (AMP-forming) | diphosphate(3-) + AMP + Sem-tRNA(Met) ⇌ L-selenomethionine + ATP + tRNA(Met) | intracellular | 6.1.1.10 | SORBI_01g042830 or SORBI_01g043330 or SORBI_04g029070 | -
MNXR57189_i: L-selenocysteine selenide-lyase (L-alanine-forming) | H(+) + L-alanine zwitterion + an oxidized electron acceptor + hydrogen selenide ⇌ AH2 + L-selenocysteine zwitterion | intracellular | 4.4.1.16 | SORBI_04g012430 | -
MNXR15849_i: O-phosphorylhomoserine:selenocysteine Se-(3-amino-3-carboxypropyl)transferase | H(+) + O-phosphonato-L-homoserine(2-) + L-selenocysteine zwitterion ⇌ H(+) + L-selenocystathionine + phosphate | intracellular | 2.5.1.-, 2.5.1.48 | SORBI_01g023050 or SORBI_01g034130 | -
MNXR11613_i: O4-succinyl-L-homoserine:L-selenocysteine Se-(3-amino-3-carboxypropyl)transferase | H(+) + L-selenocystathionine + succinate(2-) ⇌ L-selenocysteine zwitterion + O-succinyl-L-homoserinate(1-) | intracellular | 2.5.1.48 | SORBI_01g023050 or SORBI_01g034130 | -
MNXR15847_i: Selenocystathionine L-homocysteine-lyase (deaminating) | 2 H(+) + NH4(+) + pyruvate + selenohomocysteine ⇌ 2 H(+) + L-selenocystathionine + H2O | intracellular | 4.4.1.8 | SORBI_10g005100 | -
MNXR55908_i: ATP:selenate adenylyltransferase | 2 H(+) + selenic acid + ATP ⇌ 2 H(+) + diphosphate(3-) + adenosine 5'-phosphoselenate | intracellular | 2.7.7.4 | SORBI_01g008450 or SORBI_06g000880 | -
MNXR61123_i: Se-methyl-L-selenocysteine methaneselenol-lyase (deaminating; pyruvate-forming) | H2O + Se-methyl-L-selenocysteine zwitterion ⇌ NH4(+) + pyruvate + methylselenol | intracellular | 4.4.1.16 | SORBI_04g012430 | -
MNXR61128_i: methaneselenol:NADP+ oxidoreductase | 2 H2O + 2 NADP(+) + methylselenol ⇌ 2 H(+) + Methylselenic acid + 2 NADPH | intracellular | 1.8.1.9 | SORBI_04g030050 or SORBI_05g021680 or SORBI_10g012990 | -